Organism: Aquilegia oxysepala
Source: MapMan bin assignment (PLAZA 5.0)

Genes assigned to this bin (1):
- Aqoxy5G00507

MapMan bin: Cell cycle organisation > cytokinesis > phragmoplast disassembly > NACK-PQR signalling pathway > MAPKK-kinase (NPK/ANP)
Identifier: 13.4.4.1.2
Parent bin: Cell cycle organisation > cytokinesis > phragmoplast disassembly > NACK-PQR signalling pathway
